L-methionine biosynthesis via de novo pathway in Sphingobium quisquiliarum P25

Class: Amino-acid biosynthesis. Proteins placed by automatic annotation (unreviewed entries).

Sub-pathway: L-homocysteine from O-succinyl-L-homoserine
Step 1 of 1. Genes: metZ (L288_20810, T0GC29)
  O-succinyl-L-homoserine + hydrogen sulfide = L-homocysteine + succinate [RHEA:27826]

Sub-pathway: L-homoserine from L-aspartate
Step 1 of 3: aspartate kinase (EC 2.7.2.4). Genes: L288_10120 (T0GT42)
  L-aspartate + ATP = 4-phospho-L-aspartate + ADP [RHEA:23776]
Step 2 of 3: aspartate-semialdehyde dehydrogenase (EC 1.2.1.11). Genes: asd (L288_01300, T0HDT6)
  L-aspartate 4-semialdehyde + phosphate + NADP(+) = 4-phospho-L-aspartate + NADPH + H(+) [RHEA:24284]

Sub-pathway: O-acetyl-L-homoserine from L-homoserine
Step 1 of 1: homoserine O-acetyltransferase (EC 2.3.1.31). Genes: metXA (L288_10810, T0GRN8)
  L-homoserine + acetyl-CoA = O-acetyl-L-homoserine + CoA [RHEA:13701]

Not placed at a step:
Other members. Genes: L288_07710 (T0GX33)
